L-glutamate biosynthesis via GLT pathway in Spodoptera exigua

Class: Amino-acid biosynthesis. Proteins placed by automatic annotation (unreviewed entries).

Sub-pathway: L-glutamate from 2-oxoglutarate and L-glutamine (NAD(+) route)
Step 1 of 1: glutamate synthase (NADH) (EC 1.4.1.14). Genes: HW555_007980 (A0A835GDC5)
  2 L-glutamate + NAD(+) = L-glutamine + 2-oxoglutarate + NADH + H(+) [RHEA:13753]
